Gut microbiome atlas model msp_0130: phytyl diphosphate biosynthesis
Organism: Candidatus Gastranaerophilales bacterium x14 (metagenomic species pangenome msp_0130)
3 reactions.
The model file names no subsystems; reactions are grouped by the subsystem or pathway that their identifiers have in BiGG, VMH, KEGG or MetaCyc, so a group may be only a fragment of its pathway.

1. dihydrogeranylgeranyl-diphosphate:NADP+ oxidoreductase (rxn14142), EC 1.3.1.-
   NADPH + H+ + Geranylgeranyl diphosphate -> NADP + Dihydrogeranylgeranyl diphosphate  (cytosol)

2. tetrahydrogeranylgeranyl-diphosphate:NADP+ oxidoreductase (rxn14094), EC 1.3.1.-
   NADPH + H+ + Dihydrogeranylgeranyl diphosphate <-> NADP + Tetrahydrogeranylgeranyl diphosphate  (cytosol)

3. phytyl-diphosphate:NADP+ oxidoreductase (rxn14261), EC 1.3.1.-
   NADPH + H+ + Tetrahydrogeranylgeranyl diphosphate <-> NADP + Phytyl diphosphate  (cytosol)